# Mismatch repair - Apilactobacillus kunkeei
KEGG pathway lku03430
Organism: Apilactobacillus kunkeei (Prokaryotes > Bacteria > Bacilli > Apilactobacillus)
Derived from the reference map by orthology, which does not show that the pathway is active here.
Class: Genetic Information Processing > Replication and repair

## Genes
APS55_07420: DNA mismatch repair protein MutS [K03555]
APS55_07355: DNA mismatch repair protein MutS [K07456]
APS55_07415: DNA mismatch repair protein MutL [K03572]
APS55_04640: ATP-dependent DNA helicase [K03657; EC 5.6.2.4]
APS55_05055: ATP-dependent DNA helicase PcrA [K03657; EC 5.6.2.4]
APS55_01400: ATP-dependent DNA helicase [K03657; EC 5.6.2.4]
APS55_06455: exodeoxyribonuclease VII large subunit [K03601; EC 3.1.11.6]
APS55_06460: exodeoxyribonuclease VII small subunit [K03602; EC 3.1.11.6]
APS55_05765: hypothetical protein [K07462; EC 3.1.-.-]
APS55_02705: single-stranded DNA-binding protein [K03111]
APS55_00410: single-stranded DNA-binding protein [K03111]
APS55_06130: hypothetical protein [K02337; EC 2.7.7.7]
polC (APS55_05880): DNA polymerase III [K03763; EC 2.7.7.7]
APS55_02750: DNA polymerase III subunit beta [K02338; EC 2.7.7.7]
APS55_00935: DNA polymerase III subunit gamma/tau [K02343; EC 2.7.7.7]
APS55_05700: DNA polymerase III subunit delta [K02340; EC 2.7.7.7]
APS55_00905: hypothetical protein [K02341; EC 2.7.7.7]
APS55_00690: DNA polymerase III subunit alpha [K02342; EC 2.7.7.7]
ligA (APS55_05060): aromatic ring-opening dioxygenase LigA [K01972; EC 6.5.1.2]
